One subsystem of EMBL GEMs Plautia stali symbiont, a genome-scale metabolic model of Plautia stali symbiont: 221 reactions and 91 genes (part 2 of 2).
The model file names no subsystems; reactions are grouped by the subsystem or pathway that their identifiers have in BiGG, VMH, KEGG or MetaCyc, so a group may be only a fragment of its pathway.

reaction | equation | compartment | EC | gene rule | PMID
ICITt kt | H+ [periplasm] + Isocitrate [periplasm] ⇌ H+ [cytosol] + Isocitrate [cytosol] | several | - | - | -
L-idonate transport via proton symport, reversible (periplasm) | H+ [periplasm] + L-Idonate [periplasm] ⇌ H+ [cytosol] + L-Idonate [cytosol] | several | 3.6.3 | WP_010618823.1 | -
L-isoleucine transport via ABC system (periplasm) | ATP [cytosol] + H2O [cytosol] + L-Isoleucine [periplasm] → ADP [cytosol] + H+ [cytosol] + L-Isoleucine [cytosol] + Phosphate [cytosol] | several | - | WP_010615896.1 and WP_010615897.1 and WP_010615898.1 and WP_010615899.1 and WP_010615900.1 | -
L-isoleucine reversible transport via proton symport (periplasm) | H+ [periplasm] + L-Isoleucine [periplasm] ⇌ H+ [cytosol] + L-Isoleucine [cytosol] | several | - | WP_010616592.1 | -
Indole transport via proton symport, irreversible (periplasm) | H+ [cytosol] + Indole [cytosol] → H+ [periplasm] + Indole [periplasm] | several | - | WP_010616862.1 or (WP_010615883.1 and WP_010616861.1) | -
Inosine transport in via proton symport (periplasm) | H+ [periplasm] + Inosine [periplasm] ⇌ H+ [cytosol] + Inosine [cytosol] | several | - | - | -
Isethionate transport via ABC system (periplasm) | ATP [cytosol] + H2O [cytosol] + Isethionic acid [periplasm] → ADP [cytosol] + H+ [cytosol] + Isethionic acid [cytosol] + Phosphate [cytosol] | several | - | - | -
KDO(2)-lipid IV A transport via ABC system (periplasm) | ATP [cytosol] + H2O [cytosol] + KDO(2)-lipid IV(A) [cytosol] → ADP [cytosol] + H+ [cytosol] + Phosphate [cytosol] + KDO(2)-lipid IV(A) [periplasm] | several | - | WP_010616849.1 or WP_010618274.1 | -
L-alanyl-L-glutamate transport in via proton symport (periplasm) | L-alanine-L-glutamate [periplasm] + H+ [periplasm] → L-alanine-L-glutamate [cytosol] + H+ [cytosol] | several | - | - | -
Lactose transport via proton aniport (periplasm) | Lactose [cytosol] + H+ [periplasm] → H+ [cytosol] + Lactose [periplasm] | several | - | WP_010615671.1 or WP_010616971.1 or WP_022547374.1 or WP_022548552.1 | -
L-leucine transport via ABC system (periplasm) | ATP [cytosol] + H2O [cytosol] + L-Leucine [periplasm] → ADP [cytosol] + H+ [cytosol] + L-Leucine [cytosol] + Phosphate [cytosol] | several | - | (WP_010615896.1 and WP_010615897.1 and WP_010615898.1 and WP_010615899.1) or (WP_010615896.1 and WP_010615897.1 and WP_010615898.1 and WP_010615899.1 and WP_010615900.1) | -
L-leucine reversible transport via proton symport (periplasm) | H+ [periplasm] + L-Leucine [periplasm] ⇌ H+ [cytosol] + L-Leucine [cytosol] | several | - | WP_010616592.1 | -
L-lactate reversible transport via proton symport (periplasm) | H+ [periplasm] + L-Lactate [periplasm] ⇌ H+ [cytosol] + L-Lactate [cytosol] | several | - | WP_082231747.1 | -
Malate transport via proton symport (3 H) (periplasm) | 3 H+ [periplasm] + L-Malate [periplasm] → 3 H+ [cytosol] + L-Malate [cytosol] | several | - | WP_010616466.1 | -
Mannose-6-phosphate transport via phosphate antiport (periplasm) | 2 Phosphate [cytosol] + D-Mannose 6-phosphate [periplasm] → D-Mannose 6-phosphate [cytosol] + 2 Phosphate [periplasm] | several | - | - | -
2-O-alpha-mannosyl-D-glycerate transport via PEP:Pyr PTS (periplasm) | Phosphoenolpyruvate [cytosol] + 2(alpha-D-Mannosyl)-D-glycerate [periplasm] → 2(alpha-D-Mannosyl-6-phosphate)-D-glycerate [cytosol] + Pyruvate [cytosol] | several | - | WP_007889063.1 and WP_010617546.1 and WP_010618474.1 | -
D-mannose transport via PEP:Pyr PTS (periplasm) | Phosphoenolpyruvate [cytosol] + D-Mannose [periplasm] → D-Mannose 6-phosphate [cytosol] + Pyruvate [cytosol] | several | - | (WP_007889063.1 and WP_010616384.1 and WP_010616385.1 and WP_021510027.1) or (WP_007889063.1 and WP_010616384.1 and WP_010616385.1 and WP_010617546.1 and WP_021510027.1) | -
Melibiose transport in via antiport (periplasm) | Melibiose [cytosol] + H+ [periplasm] → H+ [cytosol] + Melibiose [periplasm] | several | - | WP_010615671.1 or WP_010616971.1 or WP_022547374.1 | -
Methanol reversible transport via diffusion (periplasm) | Methanol [periplasm] ⇌ Methanol [cytosol] | several | - | none (spontaneous) | -
L-methionine transport via ABC system (periplasm) | ATP [cytosol] + H2O [cytosol] + L-Methionine [periplasm] → ADP [cytosol] + H+ [cytosol] + L-Methionine [cytosol] + Phosphate [cytosol] | several | - | (WP_010618746.1 and WP_010618747.1) or (WP_010618745.1 and WP_010618746.1 and WP_010618747.1) | -
L-methionine S-oxide transport via ABC system (periplasm) | ATP [cytosol] + H2O [cytosol] + L-Methionine Sulfoxide [periplasm] → ADP [cytosol] + H+ [cytosol] + L-Methionine Sulfoxide [cytosol] + Phosphate [cytosol] | several | - | - | -
L-methionine R-oxide transport via ABC system (periplasm) | ATP [cytosol] + H2O [cytosol] + L-methionine-R-sulfoxide [periplasm] → ADP [cytosol] + H+ [cytosol] + L-methionine-R-sulfoxide [cytosol] + Phosphate [cytosol] | several | - | - | -
S-methylmethionine permease (periplasm) | H+ [periplasm] + S-Methyl-L-methionine [periplasm] → H+ [cytosol] + S-Methyl-L-methionine [cytosol] | several | - | - | -
Methanesulfonate transport via ABC system (periplasm) | ATP [cytosol] + H2O [cytosol] + Methanesulfonate [periplasm] → ADP [cytosol] + H+ [cytosol] + Methanesulfonate [cytosol] + Phosphate [cytosol] | several | - | - | -
Nicotinic acid uptake (periplasm) | Nicotinate [periplasm] → Nicotinate [cytosol] | several | - | - | -
NMN permease (periplasm) | NMN [periplasm] → NMN [cytosol] | several | - | WP_010616009.1 | -
Oxaloacetate transport via proton symport 2 H  periplasm | 2 H+ [periplasm] + Oxaloacetate [periplasm] → 2 H+ [cytosol] + Oxaloacetate [cytosol] | several | - | WP_010615931.1 | -
Orotate transport via proton symport (2 H) (periplasm) | 2 H+ [periplasm] + Orotate [periplasm] → 2 H+ [cytosol] + Orotate [cytosol] | several | - | - | -
Oxalate:Formate antiporter (periplasm) | Formate [cytosol] + Oxalate [periplasm] ⇌ Oxalate [cytosol] + Formate [periplasm] | several | - | WP_051588478.1 | -
Phosphatidate transport via ABC system (n-C12:0, periplasm) | ATP [cytosol] + H2O [cytosol] + 1,2-didodecanoyl-sn-glycerol 3-phosphate [cytosol] → ADP [cytosol] + H+ [cytosol] + Phosphate [cytosol] + 1,2-didodecanoyl-sn-glycerol 3-phosphate [periplasm] | several | - | WP_010616849.1 or WP_010618274.1 | -
Phosphatidate transport via ABC system (n-C14:0, periplasm) | ATP [cytosol] + H2O [cytosol] + 1,2-ditetradecanoyl-sn-glycerol 3-phosphate [cytosol] → ADP [cytosol] + H+ [cytosol] + Phosphate [cytosol] + 1,2-ditetradecanoyl-sn-glycerol 3-phosphate [periplasm] | several | - | WP_010616849.1 or WP_010618274.1 | -
Phosphatidate transport via ABC system (n-C14:1, periplasm) | ATP [cytosol] + H2O [cytosol] + 1,2-ditetradec-7-enoyl-sn-glycerol 3-phosphate [cytosol] → ADP [cytosol] + H+ [cytosol] + Phosphate [cytosol] + 1,2-ditetradec-7-enoyl-sn-glycerol 3-phosphate [periplasm] | several | - | WP_010616849.1 or WP_010618274.1 | -
Phosphatidate transport via ABC system (n-C16:0, periplasm) | ATP [cytosol] + H2O [cytosol] + 1,2-dihexadecanoyl-sn-glycerol 3-phosphate [cytosol] → ADP [cytosol] + H+ [cytosol] + Phosphate [cytosol] + 1,2-dihexadecanoyl-sn-glycerol 3-phosphate [periplasm] | several | - | WP_010616849.1 or WP_010618274.1 | -
Phosphatidate transport via ABC system (n-C16:1, periplasm) | ATP [cytosol] + H2O [cytosol] + 1,2-dihexadec-9-enoyl-sn-glycerol 3-phosphate [cytosol] → ADP [cytosol] + H+ [cytosol] + Phosphate [cytosol] + 1,2-dihexadec-9-enoyl-sn-glycerol 3-phosphate [periplasm] | several | - | WP_010616849.1 or WP_010618274.1 | -
Phosphatidate transport via ABC system (n-C18:0, periplasm) | ATP [cytosol] + H2O [cytosol] + 1,2-dioctadecanoyl-sn-glycerol 3-phosphate [cytosol] → ADP [cytosol] + H+ [cytosol] + Phosphate [cytosol] + 1,2-dioctadecanoyl-sn-glycerol 3-phosphate [periplasm] | several | - | WP_010616849.1 or WP_010618274.1 | -
Phosphatidate transport via ABC system (n-C18:1, periplasm) | ATP [cytosol] + H2O [cytosol] + 1,2-dioctadec-11-enoyl-sn-glycerol 3-phosphate [cytosol] → ADP [cytosol] + H+ [cytosol] + Phosphate [cytosol] + 1,2-dioctadec-11-enoyl-sn-glycerol 3-phosphate [periplasm] | several | - | WP_010616849.1 or WP_010618274.1 | -
Phenylacetic acid transport via sodium symport MSF | Sodium [periplasm] + Phenylacetic acid [periplasm] ⇌ Sodium [cytosol] + Phenylacetic acid [cytosol] | several | - | - | -
Phosphatidylethanolamine transport via ABC system (n-C12:0, periplasm) | ATP [cytosol] + H2O [cytosol] + Phosphatidylethanolamine (didodecanoyl, n-C12:0) [cytosol] → ADP [cytosol] + H+ [cytosol] + Phosphate [cytosol] + Phosphatidylethanolamine (didodecanoyl, n-C12:0) [periplasm] | several | - | WP_010616849.1 or WP_010618274.1 | -
Phosphatidylethanolamine transport via ABC system (n-C14:0, periplasm) | ATP [cytosol] + H2O [cytosol] + Phosphatidylethanolamine (ditetradecanoyl, n-C14:0) [cytosol] → ADP [cytosol] + H+ [cytosol] + Phosphate [cytosol] + Phosphatidylethanolamine (ditetradecanoyl, n-C14:0) [periplasm] | several | - | WP_010616849.1 or WP_010618274.1 | -
Phosphatidylethanolamine transport via ABC system (n-C14:1, periplasm) | ATP [cytosol] + H2O [cytosol] + Phosphatidylethanolamine (ditetradec-7-enoyl, n-C14:1) [cytosol] → ADP [cytosol] + H+ [cytosol] + Phosphate [cytosol] + Phosphatidylethanolamine (ditetradec-7-enoyl, n-C14:1) [periplasm] | several | - | WP_010616849.1 or WP_010618274.1 | -
Phosphatidylethanolamine transport via ABC system (n-C16:0, periplasm) | ATP [cytosol] + H2O [cytosol] + Phosphatidylethanolamine (dihexadecanoyl, n-C16:0) [cytosol] → ADP [cytosol] + H+ [cytosol] + Phosphate [cytosol] + Phosphatidylethanolamine (dihexadecanoyl, n-C16:0) [periplasm] | several | - | WP_010616849.1 or WP_010618274.1 | -
Phosphatidylethanolamine transport via ABC system (n-C16:1, periplasm) | ATP [cytosol] + H2O [cytosol] + Phosphatidylethanolamine (dihexadec-9enoyl, n-C16:1) [cytosol] → ADP [cytosol] + H+ [cytosol] + Phosphate [cytosol] + Phosphatidylethanolamine (dihexadec-9enoyl, n-C16:1) [periplasm] | several | - | WP_010616849.1 or WP_010618274.1 | -
Phosphatidylethanolamine transport via ABC system (n-C18:0, periplasm) | ATP [cytosol] + H2O [cytosol] + Phosphatidylethanolamine (dioctadecanoyl, n-C18:0) [cytosol] → ADP [cytosol] + H+ [cytosol] + Phosphate [cytosol] + Phosphatidylethanolamine (dioctadecanoyl, n-C18:0) [periplasm] | several | - | WP_010616849.1 or WP_010618274.1 | -
Phosphatidylethanolamine transport via ABC system (n-C18:1, periplasm) | ATP [cytosol] + H2O [cytosol] + Phosphatidylethanolamine (dioctadec-11-enoyl, n-C18:1) [cytosol] → ADP [cytosol] + H+ [cytosol] + Phosphate [cytosol] + Phosphatidylethanolamine (dioctadec-11-enoyl, n-C18:1) [periplasm] | several | - | WP_010616849.1 or WP_010618274.1 | -
Phosphatidylglycerol transport via ABC system (n-C12:0, periplasm) | ATP [cytosol] + H2O [cytosol] + Phosphatidylglycerol (didodecanoyl, n-C12:0) [cytosol] → ADP [cytosol] + H+ [cytosol] + Phosphate [cytosol] + Phosphatidylglycerol (didodecanoyl, n-C12:0) [periplasm] | several | - | WP_010616849.1 or WP_010618274.1 | -
Phosphatidylglycerol transport via ABC system (n-C14:0, periplasm) | ATP [cytosol] + H2O [cytosol] + Phosphatidylglycerol (ditetradecanoyl, n-C14:0) [cytosol] → ADP [cytosol] + H+ [cytosol] + Phosphate [cytosol] + Phosphatidylglycerol (ditetradecanoyl, n-C14:0) [periplasm] | several | - | WP_010616849.1 or WP_010618274.1 | -
Phosphatidylglycerol transport via ABC system (n-C14:1, periplasm) | ATP [cytosol] + H2O [cytosol] + Phosphatidylglycerol (ditetradec-7-enoyl, n-C14:1) [cytosol] → ADP [cytosol] + H+ [cytosol] + Phosphate [cytosol] + Phosphatidylglycerol (ditetradec-7-enoyl, n-C14:1) [periplasm] | several | - | WP_010616849.1 or WP_010618274.1 | -
Phosphatidylglycerol transport via ABC system (n-C16:0, periplasm) | ATP [cytosol] + H2O [cytosol] + Phosphatidylglycerol (dihexadecanoyl, n-C16:0) [cytosol] → ADP [cytosol] + H+ [cytosol] + Phosphate [cytosol] + Phosphatidylglycerol (dihexadecanoyl, n-C16:0) [periplasm] | several | - | WP_010616849.1 or WP_010618274.1 | -
Phosphatidylglycerol transport via ABC system (n-C16:1, periplasm) | ATP [cytosol] + H2O [cytosol] + Phosphatidylglycerol (dihexadec-9-enoyl, n-C16:1) [cytosol] → ADP [cytosol] + H+ [cytosol] + Phosphate [cytosol] + Phosphatidylglycerol (dihexadec-9-enoyl, n-C16:1) [periplasm] | several | - | WP_010616849.1 or WP_010618274.1 | -
Phosphatidylglycerol transport via ABC system (n-C18:0, periplasm) | ATP [cytosol] + H2O [cytosol] + Phosphatidylglycerol (dioctadecanoyl, n-C18:0) [cytosol] → ADP [cytosol] + H+ [cytosol] + Phosphate [cytosol] + Phosphatidylglycerol (dioctadecanoyl, n-C18:0) [periplasm] | several | - | WP_010616849.1 or WP_010618274.1 | -
Phosphatidylglycerol transport via ABC system (n-C18:1, periplasm) | ATP [cytosol] + H2O [cytosol] + Phosphatidylglycerol (dioctadec-11-enoyl, n-C18:1) [cytosol] → ADP [cytosol] + H+ [cytosol] + Phosphate [cytosol] + Phosphatidylglycerol (dioctadec-11-enoyl, n-C18:1) [periplasm] | several | - | WP_010616849.1 or WP_010618274.1 | -
Phosphatidylglycerophosphate transport via ABC system (n-C12:0, periplasm) | ATP [cytosol] + H2O [cytosol] + Phosphatidylglycerophosphate (didodecanoyl, n-C12:0) [cytosol] → ADP [cytosol] + H+ [cytosol] + Phosphate [cytosol] + Phosphatidylglycerophosphate (didodecanoyl, n-C12:0) [periplasm] | several | - | WP_010616849.1 or WP_010618274.1 | -
Phosphatidylglycerophosphate transport via ABC system (n-C14:0, periplasm) | ATP [cytosol] + H2O [cytosol] + Phosphatidylglycerophosphate (ditetradecanoyl, n-C14:0) [cytosol] → ADP [cytosol] + H+ [cytosol] + Phosphate [cytosol] + Phosphatidylglycerophosphate (ditetradecanoyl, n-C14:0) [periplasm] | several | - | WP_010616849.1 or WP_010618274.1 | -
Phosphatidylglycerophosphate transport via ABC system (n-C14:1, periplasm) | ATP [cytosol] + H2O [cytosol] + Phosphatidylglycerophosphate (ditetradec-7-enoyl, n-C14:1) [cytosol] → ADP [cytosol] + H+ [cytosol] + Phosphate [cytosol] + Phosphatidylglycerophosphate (ditetradec-7-enoyl, n-C14:1) [periplasm] | several | - | WP_010616849.1 or WP_010618274.1 | -
Phosphatidylglycerophosphate transport via ABC system (n-C16:0, periplasm) | ATP [cytosol] + H2O [cytosol] + Phosphatidylglycerophosphate (dihexadecanoyl, n-C16:0) [cytosol] → ADP [cytosol] + H+ [cytosol] + Phosphate [cytosol] + Phosphatidylglycerophosphate (dihexadecanoyl, n-C16:0) [periplasm] | several | - | WP_010616849.1 or WP_010618274.1 | -
Phosphatidylglycerophosphate transport via ABC system (n-C16:1, periplasm) | ATP [cytosol] + H2O [cytosol] + Phosphatidylglycerophosphate (dihexadec-9-enoyl, n-C16:1) [cytosol] → ADP [cytosol] + H+ [cytosol] + Phosphate [cytosol] + Phosphatidylglycerophosphate (dihexadec-9-enoyl, n-C16:1) [periplasm] | several | - | WP_010616849.1 or WP_010618274.1 | -
Phosphatidylglycerophosphate transport via ABC system (n-C18:0, periplasm) | ATP [cytosol] + H2O [cytosol] + Phosphatidylglycerophosphate (dioctadecanoyl, n-C18:0) [cytosol] → ADP [cytosol] + H+ [cytosol] + Phosphate [cytosol] + Phosphatidylglycerophosphate (dioctadecanoyl, n-C18:0) [periplasm] | several | - | WP_010616849.1 or WP_010618274.1 | -
Phosphatidylglycerophosphate transport via ABC system (n-C18:1, periplasm) | ATP [cytosol] + H2O [cytosol] + Phosphatidylglycerophosphate (dioctadec-11-enoyl, n-C18:1) [cytosol] → ADP [cytosol] + H+ [cytosol] + Phosphate [cytosol] + Phosphatidylglycerophosphate (dioctadec-11-enoyl, n-C18:1) [periplasm] | several | - | WP_010616849.1 or WP_010618274.1 | -
L-phenylalanine reversible transport via proton symport (periplasm) | H+ [periplasm] + L-Phenylalanine [periplasm] ⇌ H+ [cytosol] + L-Phenylalanine [cytosol] | several | - | WP_010618110.1 | -
Pantothenate sodium symporter (periplasm) | Sodium [periplasm] + (R)-Pantothenate [periplasm] → Sodium [cytosol] + (R)-Pantothenate [cytosol] | several | - | - | -
Propanal transport via channel (periplasm) | Propanal [cytosol] ⇌ Propanal [periplasm] | several | - | - | -
Na+/Propionate symporter (periplasm) | Sodium [periplasm] + Propionate (n-C3:0) [periplasm] → Sodium [cytosol] + Propionate (n-C3:0) [cytosol] | several | - | WP_010616265.1 | -
3-phenylpropionate transport via proton symport, reversible (periplasm) | H+ [periplasm] + Phenylpropanoate [periplasm] ⇌ H+ [cytosol] + Phenylpropanoate [cytosol] | several | - | - | -
L-Prolinylglycine (Pro-Gly) transport via ABC system (periplasm) | ATP [cytosol] + H2O [cytosol] + L-Prolinylglycine [periplasm] → ADP [cytosol] + H+ [cytosol] + Phosphate [cytosol] + L-Prolinylglycine [cytosol] | several | - | WP_010617902.1 and WP_010617903.1 and WP_010617904.1 and WP_010617905.1 and WP_010617906.1 | -
L-proline reversible transport via proton symport (periplasm) | H+ [periplasm] + L-Proline [periplasm] ⇌ H+ [cytosol] + L-Proline [cytosol] | several | - | WP_010616999.1 | -
Na+/Proline-L symporter (periplasm) | Sodium [periplasm] + L-Proline [periplasm] → Sodium [cytosol] + L-Proline [cytosol] | several | - | WP_010616265.1 | -
Putrescine transport via ABC system (periplasm) | ATP [cytosol] + H2O [cytosol] + Putrescine [periplasm] → ADP [cytosol] + H+ [cytosol] + Phosphate [cytosol] + Putrescine [cytosol] | several | 3.6.3.31 | WP_010618306.1 and WP_010618307.1 and WP_010618308.1 and WP_010618309.1 | -
Putrescine transport in via proton symport | H+ [periplasm] + Putrescine [periplasm] → H+ [cytosol] + Putrescine [cytosol] | several | - | WP_010618880.1 | -
Salmochelin S4 transport via ABC system periplasm | ATP [cytosol] + H2O [cytosol] + Salmochelin-S4 [cytosol] → ADP [cytosol] + H+ [cytosol] + Phosphate [cytosol] + Salmochelin-S4 [periplasm] | several | - | WP_010618828.1 | -
L-serine via sodium symport (periplasm) | Sodium [periplasm] + L-Serine [periplasm] → Sodium [cytosol] + L-Serine [cytosol] | several | - | WP_041387136.1 | -
Shikimate transport in via proton symport (periplasm) | H+ [periplasm] + Shikimate [periplasm] → H+ [cytosol] + Shikimate [cytosol] | several | - | - | -
Spermidine transport out via proton antiport (periplasm) | Spermidine [cytosol] + H+ [periplasm] → H+ [cytosol] + Spermidine [periplasm] | several | - | WP_010618797.1 and WP_010618798.1 | -
Sulfoacetate transport via ABC system (periplasm) | ATP [cytosol] + H2O [cytosol] + Sulfoacetate [periplasm] → ADP [cytosol] + H+ [cytosol] + Phosphate [cytosol] + Sulfoacetate [cytosol] | several | - | - | -
D Tartrate facilitated transport periplasm | D-tartrate [periplasm] ⇌ D-tartrate [cytosol] | several | - | - | -
Taurine transport via ABC system (periplasm) | ATP [cytosol] + H2O [cytosol] + Taurine [periplasm] → ADP [cytosol] + H+ [cytosol] + Phosphate [cytosol] + Taurine [cytosol] | several | 3.6.3.36 | - | -
Thiamine transport via ABC system (periplasm) | ATP [cytosol] + H2O [cytosol] + Thiamin [periplasm] → ADP [cytosol] + H+ [cytosol] + Phosphate [cytosol] + Thiamin [cytosol] | several | - | - | -
Thymidine transport in via proton symport (periplasm) | H+ [periplasm] + Thymidine [periplasm] ⇌ H+ [cytosol] + Thymidine [cytosol] | several | - | WP_022547935.1 | -
Thymine transport out via proton antiport (periplasm) | Thymine [cytosol] + H+ [periplasm] → H+ [cytosol] + Thymine [periplasm] | several | - | - | -
L-tryptophan reversible transport via proton symport (periplasm) | H+ [periplasm] + L-Tryptophan [periplasm] ⇌ H+ [cytosol] + L-Tryptophan [cytosol] | several | - | WP_010618110.1 | -
L-tyrosine reversible transport via proton symport (periplasm) | H+ [periplasm] + L-Tyrosine [periplasm] ⇌ H+ [cytosol] + L-Tyrosine [cytosol] | several | - | WP_010618110.1 | -
UHBZ1t LPAREN pp RPAREN | H+ [periplasm] + 4-Hydroxybenzoate [periplasm] ⇌ 4-Hydroxybenzoate [cytosol] + H+ [cytosol] | several | - | WP_010618446.1 | -
Uracil transport in via proton symport (periplasm) | H+ [periplasm] + Uracil [periplasm] → H+ [cytosol] + Uracil [cytosol] | several | - | WP_010617599.1 | -
Uridine transport in via proton symport (periplasm) | H+ [periplasm] + Uridine [periplasm] ⇌ H+ [cytosol] + Uridine [cytosol] | several | - | WP_022547935.1 | -
L-valine transport via ABC system (periplasm) | ATP [cytosol] + H2O [cytosol] + L-Valine [periplasm] → ADP [cytosol] + H+ [cytosol] + Phosphate [cytosol] + L-Valine [cytosol] | several | - | WP_010615896.1 and WP_010615897.1 and WP_010615898.1 and WP_010615899.1 and WP_010615900.1 | -
L-valine reversible transport via proton symport (periplasm) | H+ [periplasm] + L-Valine [periplasm] ⇌ H+ [cytosol] + L-Valine [cytosol] | several | - | WP_010616592.1 | -
D-xylose transport in via proton symport (periplasm) | H+ [periplasm] + D-Xylose [periplasm] → H+ [cytosol] + D-Xylose [cytosol] | several | - | - | -
L-arginine transport via ABC system (periplasm) | ATP [cytosol] + H2O [cytosol] + L-Arginine [periplasm] → ADP [cytosol] + L-Arginine [cytosol] + H+ [cytosol] + Phosphate [cytosol] | several | 3.6.3.21 | WP_010615949.1 and WP_022547201.1 | -
L-arginine transport out via proton antiport (cytoplasm to periplasm) | L-Arginine [cytosol] + H+ [periplasm] → H+ [cytosol] + L-Arginine [periplasm] | several | - | WP_010617050.1 | -
Lysine/Cadaverine antiporter (periplasm) | 1,5-Diaminopentane [cytosol] + H+ [periplasm] + L-Lysine [periplasm] → H+ [cytosol] + L-Lysine [cytosol] + 1,5-Diaminopentane [periplasm] | several | - | - | -
L-lysine transport out via proton antiport (cytoplasm to periplasm) | L-Lysine [cytosol] + H+ [periplasm] → H+ [cytosol] + L-Lysine [periplasm] | several | - | WP_010617050.1 | -
L-lysine transport via ABC system (periplasm) | ATP [cytosol] + H2O [cytosol] + L-Lysine [periplasm] → ADP [cytosol] + H+ [cytosol] + L-Lysine [cytosol] + Phosphate [cytosol] | several | 3.6.3.21 | WP_010615949.1 and WP_022547201.1 | -
L-lysine transport in via proton symport (periplasm) | H+ [periplasm] + L-Lysine [periplasm] → H+ [cytosol] + L-Lysine [cytosol] | several | - | WP_010617961.1 | -
L-cysteine uptake via ABC system (periplasm) | ATP [cytosol] + H2O [cytosol] + L-Cysteine [periplasm] → ADP [cytosol] + L-Cysteine [cytosol] + H+ [cytosol] + Phosphate [cytosol] | several | 3.6.3.21 | WP_010615948.1 and WP_010615949.1 and WP_010616268.1 | -
L-cysteine export via facilitated transport | L-Cysteine [cytosol] → L-Cysteine [periplasm] | several | - | WP_010615728.1 | -
D-arabinose transport via proton symport (periplasm) | H+ [periplasm] + D Arabinose [periplasm] → H+ [cytosol] + D Arabinose [cytosol] | several | - | WP_010615957.1 | -
D-arabinose transport via proton antiport (periplasm) | H+ [periplasm] + D Arabinose [cytosol] → H+ [cytosol] + D Arabinose [periplasm] | several | - | WP_010615604.1 or WP_010615671.1 or WP_010616971.1 or WP_022547374.1 | -
Glutathione export via ABC system (cytoplasm to periplasm) | ATP [cytosol] + Reduced glutathione [cytosol] + H2O [cytosol] → ADP [cytosol] + H+ [cytosol] + Phosphate [cytosol] + Reduced glutathione [periplasm] | several | - | WP_010616850.1 | -
Reduced glutathione via ABC system (periplasm) | ATP [cytosol] + H2O [cytosol] + Reduced glutathione [periplasm] → ADP [cytosol] + Reduced glutathione [cytosol] + H+ [cytosol] + Phosphate [cytosol] | several | - | WP_010615912.1 and WP_010615913.1 and WP_010615914.1 and WP_022547526.1 | -
L-threonine transport via ABC system (periplasm) | ATP [cytosol] + H2O [cytosol] + L-Threonine [periplasm] → ADP [cytosol] + H+ [cytosol] + Phosphate [cytosol] + L-Threonine [cytosol] | several | - | WP_010615896.1 and WP_010615897.1 and WP_010615898.1 and WP_010615899.1 and WP_010615900.1 | -
L-threonine efflux transport via proton antiport (periplasm) | L-Threonine [cytosol] + H+ [periplasm] → H+ [cytosol] + L-Threonine [periplasm] | several | - | WP_010615931.1 or WP_010617095.1 | -
L-threonine  via sodium symport (periplasm) | Sodium [periplasm] + L-Threonine [periplasm] → Sodium [cytosol] + L-Threonine [cytosol] | several | - | WP_041387136.1 | -

Subsystem: Transport, Inner Membrane